Urate degradation in Rosa chinensis

Class: Purine metabolism. Proteins placed by automatic annotation (unreviewed entries).

Sub-pathway: (S)-allantoin from urate
Step 1 of 3: factor independent urate hydroxylase (EC 1.7.3.3). Genes: RchiOBHm_Chr1g0325281 (A0A2P6SA01)
  urate + O2 + H2O = 5-hydroxyisourate + H2O2 [RHEA:21368]

Not placed at a step:
Other members. Genes: RchiOBHm_Chr1g0325311 (A0A2P6SA10)
